A KEGG organism pathway
Organism: Flavivirga eckloniae (Prokaryotes > Bacteria > Bacteroidota > Flavivirga)
Genes are placed on KEGG's reference pathway by orthology. The organism may not use every step.

## Genes
C1H87_03935: glycoside hydrolase family 2 [K01190; EC 3.2.1.23]
C1H87_18190: glycoside hydrolase family 2 [K01190; EC 3.2.1.23]
C1H87_04480: glycoside hydrolase family 2 [K01190; EC 3.2.1.23]
C1H87_17965: glycoside hydrolase family 2 [K01190; EC 3.2.1.23]
C1H87_18485: glycoside hydrolase family 2 [K01190; EC 3.2.1.23]
C1H87_07235: beta-galactosidase [K01190; EC 3.2.1.23]
C1H87_18055: glycoside hydrolase family 2 [K01190; EC 3.2.1.23]
C1H87_13760: glycoside hydrolase family 2 [K01190; EC 3.2.1.23]
C1H87_18230: glycoside hydrolase family 2 [K01190; EC 3.2.1.23]
C1H87_08250: hypothetical protein [K12373; EC 3.2.1.52]
C1H87_08255: hypothetical protein [K12373; EC 3.2.1.52]
C1H87_15695: beta-N-acetylglucosaminidase [K12373; EC 3.2.1.52]
C1H87_03550: beta-mannosidase [K01192; EC 3.2.1.25]
C1H87_05490: alpha-L-fucosidase [K01206; EC 3.2.1.51]
C1H87_02860: alpha-L-fucosidase [K01206; EC 3.2.1.51]
C1H87_07355: alpha-L-fucosidase [K01206; EC 3.2.1.51]
C1H87_22095: alpha-L-fucosidase [K01206; EC 3.2.1.51]
C1H87_22100: alpha-L-fucosidase [K01206; EC 3.2.1.51]
C1H87_19935: alpha-L-fucosidase [K01206; EC 3.2.1.51]
C1H87_18155: alpha-L-fucosidase [K01206; EC 3.2.1.51]
C1H87_18215: alpha-L-fucosidase [K01206; EC 3.2.1.51]
C1H87_18375: hypothetical protein [K01206; EC 3.2.1.51]
C1H87_04475: alpha-L-fucosidase [K01206; EC 3.2.1.51]
C1H87_04490: alpha-L-fucosidase [K01206; EC 3.2.1.51]
C1H87_17955: alpha-L-fucosidase [K01206; EC 3.2.1.51]
C1H87_18420: alpha-L-fucosidase [K01206; EC 3.2.1.51]
C1H87_06825: alpha-L-fucosidase [K01206; EC 3.2.1.51]
C1H87_18880: glycoside hydrolase, family 29 [K01206; EC 3.2.1.51]
C1H87_18890: alpha-L-fucosidase [K01206; EC 3.2.1.51]
C1H87_18895: hypothetical protein [K01206; EC 3.2.1.51]
C1H87_21755: alpha-L-fucosidase [K15923; EC 3.2.1.51]
C1H87_05035: hypothetical protein [K15923; EC 3.2.1.51]
C1H87_15740: glycosylasparaginase [K01444; EC 3.5.1.26]
C1H87_12180: glycosyl hydrolase family 30 [K01201; EC 3.2.1.45]

Name of this pathway: Other glycan degradation - Flavivirga eckloniae
KEGG pathway fek00511
Class: Metabolism > Glycan biosynthesis and metabolism
